A KEGG organism pathway
Organism: Phytohabitans flavus (Prokaryotes > Bacteria > Actinomycetota > Phytohabitans)
Projected from a reference pathway through KEGG orthologs, so not all of it need apply to this organism.

Reaction sequence 1:
1. GTP => 2,5-Diamino-6-(5-phospho-D-ribosylamino)pyrimidin-4(3H)-one. GTP + 4 H2O <=> Formate + 2,5-Diamino-6-(5-phospho-D-ribosylamino)pyrimidin-4(3H)-one + 2 Orthophosphate (R00425, EC 3.5.4.25). Catalysed by 3,4-dihydroxy 2-butanone 4-phosphate synthase / GTP cyclohydrolase II: ribA (Pflav_007090).
2. 2,5-Diamino-6-(5-phospho-D-ribosylamino)pyrimidin-4(3H)-one => 5-Amino-6-(5'-phosphoribosylamino)uracil. 2,5-Diamino-6-(5-phospho-D-ribosylamino)pyrimidin-4(3H)-one + H2O <=> 5-Amino-6-(5'-phosphoribosylamino)uracil + Ammonia (R03459, EC 3.5.4.26). Catalysed by diaminohydroxyphosphoribosylaminopyrimidine deaminase / 5-amino-6-(5-phosphoribosylamino)uracil reductase: Pflav_007070.
3. 5-Amino-6-(5'-phosphoribosylamino)uracil => 5-Amino-6-(5'-phospho-D-ribitylamino)uracil. 5-Amino-6-(5'-phospho-D-ribitylamino)uracil + NADP+ <=> 5-Amino-6-(5'-phosphoribosylamino)uracil + NADPH + H+ (R03458, EC 1.1.1.193). Catalysed by diaminohydroxyphosphoribosylaminopyrimidine deaminase / 5-amino-6-(5-phosphoribosylamino)uracil reductase: Pflav_007070.
4. 5-Amino-6-(5'-phospho-D-ribitylamino)uracil => 5-Amino-6-(1-D-ribitylamino)uracil. 5-Amino-6-(5'-phospho-D-ribitylamino)uracil + H2O <=> 5-Amino-6-(1-D-ribitylamino)uracil + Orthophosphate (R07280, EC 3.1.3.104). Catalysed by FMN hydrolase / 5-amino-6-(5-phospho-D-ribitylamino)uracil phosphatase: Pflav_066930.
5. New starting compound: D-Ribulose 5-phosphate => L-3,4-Dihydroxybutan-2-one 4-phosphate. D-Ribulose 5-phosphate <=> L-3,4-Dihydroxybutan-2-one 4-phosphate + Formate (R07281, EC 4.1.99.12). Catalysed by 3,4-dihydroxy 2-butanone 4-phosphate synthase / GTP cyclohydrolase II: ribA.
6. 5-Amino-6-(1-D-ribitylamino)uracil + L-3,4-Dihydroxybutan-2-one 4-phosphate => 6,7-Dimethyl-8-(D-ribityl)lumazine. 5-Amino-6-(1-D-ribitylamino)uracil + L-3,4-Dihydroxybutan-2-one 4-phosphate <=> 6,7-Dimethyl-8-(D-ribityl)lumazine + 2 H2O + Orthophosphate (R04457, EC 2.5.1.78). Catalysed by 6,7-dimethyl-8-ribityllumazine synthase: ribE (Pflav_007100).
7. 6,7-Dimethyl-8-(D-ribityl)lumazine => Riboflavin. 2 6,7-Dimethyl-8-(D-ribityl)lumazine <=> Riboflavin + 5-Amino-6-(1-D-ribitylamino)uracil (R00066, EC 2.5.1.9). Catalysed by riboflavin synthase: Pflav_007080.
8. Riboflavin => FMN. ATP + Riboflavin <=> ADP + FMN (R00549, EC 2.7.1.26). Catalysed by riboflavin kinase / FMN adenylyltransferase: Pflav_087280.
9. FMN => FAD. ATP + FMN <=> Diphosphate + FAD (R00161, EC 2.7.7.2). Catalysed by riboflavin kinase / FMN adenylyltransferase: Pflav_087280.

Further reactions:
  FMN => Riboflavin. FMN + H2O <=> Riboflavin + Orthophosphate (R00548, EC 3.1.3.102). Catalysed by FMN hydrolase / 5-amino-6-(5-phospho-D-ribitylamino)uracil phosphatase: Pflav_066930.
  Dimethylallyl phosphate + Reduced FMN => Prenylated FMNH2. Dimethylallyl phosphate + Reduced FMN <=> Prenylated FMNH2 + Orthophosphate (R11225, EC 2.5.1.129). Catalysed by flavin prenyltransferase: ubiX (Pflav_073930).
  FMN => Reduced FMN. Reduced FMN + NADP+ <=> FMN + NADPH + H+ (R05706, EC 1.5.1.38). Catalysed by FMN reductase: Pflav_002800, Pflav_032520.

This pathway is Riboflavin metabolism - Phytohabitans flavus.
KEGG pathway pfla00740
Class: Metabolism > Metabolism of cofactors and vitamins

Modules complete in this genome:
  Riboflavin biosynthesis, plants and bacteria, GTP => riboflavin/FMN/FAD (M00125)
